KBase model GCF_000970325.1: genome-scale metabolic model of Methanococcoides methylutens MM1

The model has 728 reactions, 760 metabolites and 395 genes. Metabolites by compartment: cytosol 719, extracellular space 41.
The model file names no subsystems; reactions are grouped by the subsystem or pathway that their identifiers have in BiGG, VMH, KEGG or MetaCyc, so a group may be only a fragment of its pathway.

Subsystems (reactions, genes):
- Reactions with no subsystem: 152, 81
- Exchange and demand reactions: 42, 0
- Purine metabolism: 33, 26
- Porphyrin and chlorophyll metabolism: 29, 16
- Pyrimidine metabolism: 28, 22
- Glycerophospholipid metabolism: 25, 4
- Transport: 22, 20
- Phenylalanine, tyrosine and tryptophan biosynthesis: 19, 17
- Arginine and proline metabolism: 18, 13
- Lipopolysaccharide biosynthesis: 18, 0
- Glycine, serine and threonine metabolism: 14, 12
- Glycolysis / Gluconeogenesis: 14, 14
- Fatty acid biosynthesis: 13, 4
- Cysteine and methionine metabolism: 12, 11
- Histidine metabolism: 11, 11
- Ubiquinone and other terpenoid-quinone biosynthesis: 11, 4
- Pantothenate and CoA biosynthesis: 10, 6
- Terpenoid backbone biosynthesis: 10, 4
- Alanine, aspartate and glutamate metabolism: 10, 15
- Transport, Inner Membrane: 10, 14
- Folate biosynthesis: 10, 2
- Methane metabolism: 10, 22
- Lipopolysaccharide Biosynthesis / Recycling: 10, 0
- Riboflavin metabolism: 9, 4
- Nicotinate and nicotinamide metabolism: 9, 8
- Valine, leucine and isoleucine biosynthesis: 9, 8
- Citrate cycle (TCA cycle): 7, 4
- Streptomycin biosynthesis: 6, 7
- One carbon pool by folate: 6, 4
- Inorganic Ion Transport and Metabolism: 6, 11
- Amino sugar and nucleotide sugar metabolism: 6, 3
- Thiamine metabolism: 5, 2
- Glyoxylate and dicarboxylate metabolism: 5, 5
- Lysine biosynthesis: 5, 1
- Peptidoglycan biosynthesis: 5, 1
- Vitamin B6 metabolism: 4, 4
- Fructose and mannose metabolism: 4, 4
- Sulfur metabolism: 4, 1
- Pyruvate metabolism: 4, 5
- Pentose phosphate pathway: 4, 4
- Oxidative Phosphorylation: 3, 3
- Transport, Vacuolar: 3, 3
- Inositol phosphate metabolism: 3, 2
- Carbon fixation in photosynthetic organisms: 3, 2
- Valine, leucine and isoleucine degradation: 3, 1
- Nitrogen metabolism: 3, 2
- Propanoate metabolism: 3, 2
- Cofactor and Prosthetic Group Biosynthesis: 3, 4
- beta-Alanine metabolism: 3, 1
- Fatty Acid Degradation: 3, 0
- D-Glutamine and D-glutamate metabolism: 3, 0
- Lysine degradation: 2, 1
- Phenylalanine metabolism: 2, 3
- Transport, extracellular: 2, 3
- Glycerolipid metabolism: 2, 3
- superpathway of chorismate metabolism: 2, 1
- Galactose metabolism: 2, 2
- Citric Acid Cycle: 2, 2
- Glutathione metabolism: 2, 2
- adenosylcobalamin biosynthesis II (aerobic): 2, 1
- aerobic respiration I (cytochrome c): 2, 3
- long-chain fatty acid activation: 2, 2
- Caffeine metabolism: 2, 0
- D-Alanine metabolism: 2, 0
- Lipid A-core biosynthesis (E. coli K-12): 2, 0
- Cell Envelope Biosynthesis: 2, 0
- Cysteine Metabolism: 1, 2
- (aminomethyl)phosphonate degradation: 1, 1
- Purine and Pyrimidine Biosynthesis: 1, 2
- Peptidoglycan Metabolism: 1, 1
- Aminobenzoate degradation: 1, 1
- Synthesis and degradation of ketone bodies: 1, 1
- Pentose and glucuronate interconversions: 1, 1
- Oxidoreduction of electron transfer metabolites: 1, 7
- Starch and sucrose metabolism: 1, 2
- rubber biosynthesis: 1, 1
- Butanoate metabolism: 1, 2
- Benzoate degradation: 1, 3
- pyruvate to cytochrome bo oxidase electron transfer: 1, 1
- Central Metabolism: 1, 2
- Carbon fixation pathways in prokaryotes: 1, 2
- Channel-type facilitator: 1, 4
- Styrene degradation: 1, 1
- Nucleotide Metabolism: 1, 1
- superpathway of histidine, purine, and pyrimidine biosynthesis: 1, 2
- Transport, Outer Membrane Porin: 1, 2
- Tryptophan metabolism: 1, 1
- Fatty acid activation: 1, 2
- superpathway of (Kdo)2-lipid A biosynthesis: 1, 0
- Methionine Metabolism: 1, 0
- L-isoleucine degradation I: 1, 0
- Fatty Acid Metabolism: 1, 0
- Fatty acid synthesis: 1, 0
- Cofactor Metabolism: 1, 0
- Toluene degradation: 1, 0
- Threonine and Lysine Metabolism: 1, 0
- Valine, leucine, and isoleucine metabolism: 1, 0
- heptadecane biosynthesis: 1, 0
- superpathway of phospholipid biosynthesis I (bacteria): 1, 0
- L-lysine biosynthesis I: 1, 0
- Teichoic acid biosynthesis: 1, 0
- L-leucine degradation I: 1, 0

Biomass reaction GramNegativeBiomass auto biomass: 35.5403 H2O + 40.1102 ATP + 0.00309647 NAD + 0.00309647 NADP + 0.00309647 CoA + 0.00309647 FAD + 0.00309647 Pyridoxal phosphate + 0.00309647 S-Adenosyl-L-methionine + 0.219088 L-Glutamate + 0.00309647 Heme + 0.00309647 Mn2+ + 0.50987 Glycine + 0.00309647 Zn2+ + 0.427934 L-Alanine + 0.135407 GTP + 0.285438 L-Lysine + 0.200831 L-Aspartate + 0.00309647 GSH + 0.00309647 Sulfate + 0.246697 L-Arginine + 0.0841036 CTP + 0.219088 L-Glutamine + 0.179456 L-Serine + 0.00309647 TPP + 0.00309647 Cu2+ + 0.127801 L-Methionine + 0.0908319 UTP + 0.00309647 Ca2+ + 0.0472019 L-Tryptophan + 0.154519 L-Phenylalanine + 0.120677 L-Tyrosine + 0.0761465 L-Cysteine + 0.00309647 Tetrahydrofolate + 0.00309647 Cl- + 0.375389 L-Leucine + 0.0179443 dATP + 0.00309647 Putrescine + 0.0792636 L-Histidine + 0.184355 L-Proline + 0.200831 L-Asparagine + 0.00309647 Co2+ + 0.352233 L-Valine + 0.211073 L-Threonine + 0.00309647 Calomide + 0.00309647 10-Formyltetrahydrofolate + 0.00309647 K+ + 0.00309647 Riboflavin + 0.0140991 dGTP + 0.00309647 Mg + 0.00309647 Spermidine + 0.241799 L-Isoleucine + 0.00309647 5-Methyltetrahydrofolate + 0.0140991 dCTP + 0.0179443 TTP + 0.00309647 Siroheme + 0.0250106 Bactoprenyl diphosphate + 0.00309647 Fe2+ + 0.00309647 fe3 + 0.00309647 ACP + 0.00309647 2-Demethylmenaquinone 8 + 0.0250106 core oligosaccharide lipid A + 0.00309647 Menaquinone 8 + 0.010648 phosphatidylethanolamine dioctadecanoyl + 0.010648 Phosphatidylglycerol dioctadecanoyl + 0.00309647 Ubiquinone-8 + 0.0250106 Peptidoglycan polymer (n subunits) + 0.010648 Diisoheptadecanoylphosphatidylethanolamine + 0.010648 Dianteisoheptadecanoylphosphatidylethanolamine + 0.010648 Diisoheptadecanoylphosphatidylglycerol + 0.010648 Dianteisoheptadecanoylphosphatidylglycerol + 0.010648 Stearoylcardiolipin (B. subtilis) + 0.010648 Isoheptadecanoylcardiolipin (B. subtilis) + 0.010648 Anteisoheptadecanoylcardiolipin (B. subtilis) + Protein biosynthesis + DNA replication + RNA transcription => 40 ADP + 39.9969 Phosphate + 0.484605 PPi + 40 H+ + 0.00309647 Dimethylbenzimidazole + 0.00309647 Cobinamide + Biomass + 0.00309647 apo-ACP + 0.0250106 Peptidoglycan polymer (n-1 subunits)